N-acetylneuraminate metabolism in Vombatus ursinus

Class: Amino-sugar metabolism. Proteins placed by automatic annotation (unreviewed entries).

Member: N-acylneuraminate cytidylyltransferase (EC 2.7.7.43). Genes: CMAS (A0A4X2LBA0)
  an N-acylneuraminate + CTP = a CMP-N-acyl-beta-neuraminate + diphosphate [RHEA:11344]
Member: CMP-N-acetylneuraminate monooxygenase (EC 1.14.18.2). Genes: LOC114036074 (A0A4X2LXH9)
  CMP-N-acetyl-beta-neuraminate + 2 Fe(II)-[cytochrome b5] + O2 + 2 H(+) = CMP-N-glycoloyl-beta-neuraminate + 2 Fe(III)-[cytochrome b5] + H2O [RHEA:16145]
